Bacteriochlorophyll biosynthesis in Merismopedia glauca CCAP 1448/3

Class: Porphyrin-containing compound metabolism. Proteins placed by automatic annotation (unreviewed entries).

Member: ferredoxin:protochlorophyllide reductase (ATP-dependent) (EC 1.3.7.7). Genes: chlB (C7B64_16370, A0A2T1C0K9)
  chlorophyllide a + oxidized 2[4Fe-4S]-[ferredoxin] + 2 ADP + 2 phosphate = protochlorophyllide a + reduced 2[4Fe-4S]-[ferredoxin] + 2 ATP + 2 H2O [RHEA:28202]
